Organism: Prasinoderma coloniale
Source: MapMan bin assignment (PLAZA 5.0)

Genes assigned to this bin (1):
- PRCOL_00006288

MapMan bin: RNA processing > pre-mRNA splicing > spliceosome-associated non-snRNP MOS4-associated complex (MAC) > associated components > component SYF1/MAC9
Identifier: 16.2.5.2.5
Parent bin: RNA processing > pre-mRNA splicing > spliceosome-associated non-snRNP MOS4-associated complex (MAC) > associated components
